Purine nucleoside salvage in Rhodobacter xanthinilyticus

Class: Purine metabolism. Proteins placed by automatic annotation (unreviewed entries).

Other members. Genes: LPB142_14580 (A0A1D9MF24)
